L-proline biosynthesis III

Organism: Musa acuminata
Source: BananaCyc enzyme list, placed on PMN pathways by enzyme name (computationally predicted pathway/genome database)

Identifier: PWY-3341
Pathway class: L-proline Biosynthesis
Evidence in the reference record: experimental
References: PMID 8022935, 1384052, 9576796, 8103048, 15032841, 12602867, 14742440

Summary (from the reference record of this pathway):
In addition to be a major constituent of proteins, proline also acts as an osmotic protectant in bacteria, plants and animals that are under osmotic stress. In Arabidopsis, proline can account for up to 20% of the free amino acid pool after salt stress[PMID 8022935]. There are two alternative routes in proline biosynthesis in higher plants: the ornithine and the glutamate pathways. It is also known that, as in plants, both ornithine and glutamate are precursors of proline biosynthesis in microorganisms and mammals. The plant glutamate pathway differs from that in bacteria and human. In bacteria and human, the conversion of glutamate to glutamate-5-semialdehyde (GSA) is catalyzed by two enzymes via two consecutive reactions, whereas, in higher plants the conversion is catalyzed by a bi-functional enzyme in a single reaction[PMID 1384052]. Many research activities have been devoted to understand the relative contributions of the two alternative pathways to the increased proline accumulations under stress. Measurement of free proline content and gene expression and enzyme activity levels from salt-stress treated plants[PMID 9576796] showed that in young Arabidopsis plants, both the ornithine and the glutamate pathways contribute to the increase of proline level during osmotic stress, whereas, in adult plants, only the glutamate pathway plays an important role in proline accumulation. The decreased ornithine aminotransferase (OAT) and increased pyrroline-5-carboxylate synthetase (P5CS) transcripts level in salt-stressed month bean plants suggested that the glutamate pathway is the major contributor in proline accumulation upon osmotic stress[PMID 8103048]. The same study also found that the glutamate pathway is upregulated under nitrogen limitation, whereas, the ornithine pathway is prominent under high nitrogen input. Studies of transcripts level of P5CS and OAT and their correlations with the free proline content in Medicago, however, suggested that both the ornithine and the glutamate pathways contribute to the osmotic stress-induced proline accumulation[PMID 15032841]. Abscisic acid (ABA) and salt stress stimulate proline biosynthesis in plants[PMID 12602867]. On the other hand, phospholipase D (PLD) was shown a negative regulator of proline biosynthesis in Arabidopsis thaliana[PMID 14742440]. The first reaction catalyzed by P5CS is the rate-limiting step. P5CS is primarily regulated at the transcriptional level[PMID 9351242].

Steps:
1. L-glutamate + ATP => γ-L-glutamyl 5-phosphate + ADP (EC 2.7.2.11; GLUTKIN-RXN)
   enzyme: glutamate 5-kinase, encoded by MA10_G05880, MA08_G02290
2. γ-L-glutamyl 5-phosphate + NADPH + H+ => L-glutamate 5-semialdehyde + phosphate + NADP+ (EC 1.2.1.41; GLUTSEMIALDEHYDROG-RXN)
   enzyme: glutamate-5-semialdehyde dehydrogenase, encoded by MA10_G05880, MA08_G02290
3. L-ornithine + 2-oxoglutarate => L-glutamate + L-glutamate 5-semialdehyde (EC 2.6.1.13; ORNITHINE-GLU-AMINOTRANSFERASE-RXN)
   enzyme: ornithine aminotransferase, encoded by MA10_G28800, MA07_G07860, MA07_G07870
4. L-glutamate 5-semialdehyde <=> H+ + H2O + (S)-1-pyrroline-5-carboxylate (SPONTPRO-RXN; spontaneous)
   follows step 2
5. (S)-1-pyrroline-5-carboxylate + NAD(P)H + 2 H+ => L-proline + NAD(P)+ (EC 1.5.1.2; PYRROLINECARBREDUCT-RXN)
   enzyme: pyrroline-5-carboxylate reductase, encoded by MA11_G18670

Genes (6): MA10_G05880, MA08_G02290, MA10_G28800, MA07_G07860, MA07_G07870, MA11_G18670
